A KEGG organism pathway
Organism: Francisella philomiragia GA01-2794 (Prokaryotes > Bacteria > other Gammaproteobacteria > Francisella)
Projected from a reference pathway through KEGG orthologs, so not all of it need apply to this organism.

## Reactions
* D-Glucose 1-phosphate => dTDP-glucose. dTTP + D-Glucose 1-phosphate <=> Diphosphate + dTDP-glucose (R02328, EC 2.7.7.24). Catalysed by glucose-1-phosphate thymidylyltransferase: rfbA (LA55_1660).
* dTDP-glucose => dTDP-4-oxo-6-deoxy-D-glucose. dTDP-glucose <=> dTDP-4-oxo-6-deoxy-D-glucose + H2O (R06513, EC 4.2.1.46). Catalysed by dTDP-glucose 4,6-dehydratase: rfbB (LA55_1633), rfbB (LA55_1657).

The pathway described above: Acarbose and validamycin biosynthesis - Francisella philomiragia GA01-2794
KEGG pathway fpz00525
Class: Metabolism > Biosynthesis of other secondary metabolites
